Pathway: Phenylalanine metabolism - Pontivivens nitratireducens
KEGG pathway mon00360
Organism: Pontivivens nitratireducens (Prokaryotes > Bacteria > Alphaproteobacteria > Pontivivens)
Genes are placed on KEGG's reference pathway by orthology. The organism may not use every step.
Class: Metabolism > Amino acid metabolism

Trans-cinnamate degradation, trans-cinnamate => acetyl-CoA (module M00545, partly present):
1) trans-Cinnamate => cis-3-(3-Carboxyethenyl)-3,5-cyclohexadiene-1,2-diol. trans-Cinnamate + Oxygen + NADH + H+ <=> cis-3-(3-Carboxyethenyl)-3,5-cyclohexadiene-1,2-diol + NAD+ (R06783, EC 1.14.12.19). Catalysed by 3-phenylpropionate/trans-cinnamate dioxygenase ferredoxin reductase component: G8E03_00420.
2) cis-3-(3-Carboxyethenyl)-3,5-cyclohexadiene-1,2-diol => trans-2,3-Dihydroxycinnamate. Reaction R06785. No gene is listed for this step.
3) From the substrate of step 1: trans-Cinnamate => trans-3-Hydroxycinnamate. Reaction R06781. No gene is listed for this step.
4) trans-3-Hydroxycinnamate => trans-2,3-Dihydroxycinnamate. trans-3-Hydroxycinnamate + Oxygen + NADH + H+ <=> trans-2,3-Dihydroxycinnamate + H2O + NAD+ (R06787, EC 1.14.13.127). Catalysed by 3-(3-hydroxy-phenyl)propionate hydroxylase: G8E03_17015.
5) trans-2,3-Dihydroxycinnamate => 2-Hydroxy-6-ketononatrienedioate. Reaction R06788. No gene is listed for this step.
6) 2-Hydroxy-6-ketononatrienedioate => 2-Hydroxy-2,4-pentadienoate. 2-Hydroxy-6-ketononatrienedioate + H2O <=> 2-Hydroxy-2,4-pentadienoate + Fumarate (R06789, EC 3.7.1.14). Catalysed by 2-hydroxy-6-oxonona-2,4-dienedioate hydrolase: G8E03_15240.
7) 2-Hydroxy-2,4-pentadienoate => 4-Hydroxy-2-oxopentanoate. 2-Hydroxy-2,4-pentadienoate + H2O <=> 4-Hydroxy-2-oxopentanoate (R02601, EC 4.2.1.80). Catalysed by 2-keto-4-pentenoate hydratase: G8E03_09670, G8E03_15175.
8) 4-Hydroxy-2-oxopentanoate => Acetaldehyde. Acetaldehyde + Pyruvate <=> 4-Hydroxy-2-oxopentanoate (R00750, EC 4.1.3.39). Catalysed by 4-hydroxy 2-oxovalerate aldolase: dmpG (G8E03_15165).
9) Acetaldehyde <=> Acetyl-CoA. Acetaldehyde + CoA + NAD+ <=> Acetyl-CoA + NADH + H+ (R00228, EC 1.2.1.10). Catalysed by acetaldehyde dehydrogenase: G8E03_15170.

Further reactions:
- Phenylacetic acid => Phenylacetyl-CoA. ATP + Phenylacetic acid + CoA <=> AMP + Diphosphate + Phenylacetyl-CoA (R02539, EC 6.2.1.30). Catalysed by phenylacetate-CoA ligase: G8E03_02400.
- 2-(1,2-Epoxy-1,2-dihydrophenyl)acetyl-CoA <=> 2-Oxepin-2(3H)-ylideneacetyl-CoA (R09837, EC 5.3.3.18). Catalysed by 2-(1,2-epoxy-1,2-dihydrophenyl)acetyl-CoA isomerase: G8E03_02700, G8E03_10115.
- 3-Oxo-5,6-dehydrosuberyl-CoA => 5-Carboxy-2-pentenoyl-CoA. 3-Oxo-5,6-dehydrosuberyl-CoA + CoA <=> 5-Carboxy-2-pentenoyl-CoA + Acetyl-CoA (R09839, EC 2.3.1.223). Catalysed by 2-(1,2-epoxy-1,2-dihydrophenyl)acetyl-CoA isomerase: G8E03_02700, G8E03_10115.
- (3S)-3-Hydroxyadipyl-CoA => 3-Oxoadipyl-CoA. (3S)-3-Hydroxyadipyl-CoA + NAD+ <=> 3-Oxoadipyl-CoA + NADH + H+ (R06941, EC 1.1.1.157). Catalysed by 3-hydroxybutyryl-CoA dehydrogenase: G8E03_13595.
- 2-Hydroxy-6-oxonona-2,4-diene-1,9-dioate => Succinate + 2-Hydroxy-2,4-pentadienoate. 2-Hydroxy-2,4-pentadienoate + Succinate <=> 2-Hydroxy-6-oxonona-2,4-diene-1,9-dioate + H2O (R02603, EC 3.7.1.14). Catalysed by 2-hydroxy-6-oxonona-2,4-dienedioate hydrolase: G8E03_15240.
- 3-(3-Hydroxyphenyl)propanoic acid => 3-(2,3-Dihydroxyphenyl)propanoate. 3-(3-Hydroxyphenyl)propanoic acid + Oxygen + NADH + H+ <=> 3-(2,3-Dihydroxyphenyl)propanoate + H2O + NAD+ (R06786, EC 1.14.13.127). Catalysed by 3-(3-hydroxy-phenyl)propionate hydroxylase: G8E03_17015.
- Phenylpropanoate => cis-3-(Carboxy-ethyl)-3,5-cyclo-hexadiene-1,2-diol. Phenylpropanoate + Oxygen + NADH + H+ <=> cis-3-(Carboxy-ethyl)-3,5-cyclo-hexadiene-1,2-diol + NAD+ (R06782, EC 1.14.12.19). Catalysed by 3-phenylpropionate/trans-cinnamate dioxygenase ferredoxin reductase component: G8E03_00420.
- Phenylpyruvate <=> L-Phenylalanine. L-Phenylalanine + 2-Oxoglutarate <=> Phenylpyruvate + L-Glutamate (R00694, EC 2.6.1.1, 2.6.1.9). Catalysed by aspartate aminotransferase: G8E03_10670; aspartate aminotransferase: G8E03_07085; histidinol-phosphate aminotransferase: G8E03_00915, G8E03_09175.
- Phenylpyruvate => 2-Hydroxyphenylacetate. Phenylpyruvate + Oxygen <=> 2-Hydroxyphenylacetate + CO2 (R01372, EC 1.13.11.27). Catalysed by 4-hydroxyphenylpyruvate dioxygenase: hppD (G8E03_04455).
- D-Phenylalanine <=> Phenylpyruvate. D-Phenylalanine + 2-Oxoglutarate <=> Phenylpyruvate + D-Glutamate (R01582, EC 2.6.1.21). Catalysed by D-alanine transaminase: G8E03_14005.
- L-Phenylalanine => 2-Phenylacetamide. L-Phenylalanine + Oxygen <=> 2-Phenylacetamide + CO2 (R00698, EC 1.11.1.21). Catalysed by catalase-peroxidase: katG (G8E03_03165).
- Phenethylamine <=> Phenylacetaldehyde. Phenethylamine + Oxygen + H2O <=> Phenylacetaldehyde + Ammonia + Hydrogen peroxide (R02613, EC 1.4.3.4). Catalysed by monoamine oxidase: G8E03_02880.
